AGORA2 Bacteroides stercoris ERR2230103: Transport, periplasmatic (part 2 of 2)
Organism: Bacteroides stercoris ERR2230103
261 reactions.

132. Inosine Transport in via Proton Symport, Reversible, periplasmatic (INSt2pp)
   H+ [periplasm] + Inosine [periplasm] <-> H+ [cytosol] + Inosine [cytosol]

133. Chicory inulin, 30 monosaccharide units (29 fru, 1 glc) on average diffusion extracellular to periplasm (INULINtex)
   Chicory inulin [extracellular space] <-> Chicory inulin [periplasm]

134. Isobutyrate, 2-Methylpropanoate diffusion extracellular to periplasm (ISOBUTtex)
   Isobutyrate, 2-Methylpropanoate [extracellular space] <-> Isobutyrate, 2-Methylpropanoate [periplasm]

135. Isobutyrate transport via proton symport, periplasmatic (ISOBUTt2rpp)
   H+ [periplasm] + Isobutyrate, 2-Methylpropanoate [periplasm] <-> H+ [cytosol] + Isobutyrate, 2-Methylpropanoate [cytosol]

136. Isocaproate diffusion extracellular to periplasm (ISOCAPRtex)
   Isocaproate [extracellular space] <-> Isocaproate [periplasm]

137. Isocaproate transport via proton symport, periplasmatic (ISOCAPRt2rpp)
   H+ [periplasm] + Isocaproate [periplasm] <-> H+ [cytosol] + Isocaproate [cytosol]

138. Isovalerate, 3-Methylbutanoate diffusion extracellular to periplasm (ISOVALtex)
   Isovalerate, 3-Methylbutanoate [extracellular space] <-> Isovalerate, 3-Methylbutanoate [periplasm]

139. Isovalerate transport via proton symport, periplasmatic (ISOVALt2rpp)
   H+ [periplasm] + Isovalerate, 3-Methylbutanoate [periplasm] <-> H+ [cytosol] + Isovalerate, 3-Methylbutanoate [cytosol]

140. Kestopentaose (4 fru, 1 glc inulin-type fructo-oligosaccharide) diffusion extracellular to periplasm (KESTOPTtex)
   Kestopentaose (4 fru, 1 glc inulin-type fructo-oligosaccharide) [extracellular space] <-> Kestopentaose (4 fru, 1 glc inulin-type fructo-oligosaccharide) [periplasm]

141. potassium diffusion extracellular to periplasm (Ktex)
   potassium [extracellular space] <-> potassium [periplasm]

142. potassium transport via uniport reversible (facilitated diffusion), periplasmatic (Kt1rpp)
   potassium [periplasm] <-> potassium [cytosol]

143. potassium proton antiporter irreversible, periplasmatic (Kt3pp)
   H+ [periplasm] + potassium [cytosol] -> H+ [cytosol] + potassium [periplasm]

144. D-lactate diffusion extracellular to periplasm (LAC_Dtex)
   D-lactate [extracellular space] <-> D-lactate [periplasm]

145. D-Lactate Transport via Proton Symport, periplasmatic (D_LACt2pp)
   H+ [periplasm] + D-lactate [periplasm] <-> H+ [cytosol] + D-lactate [cytosol]

146. L-lactate diffusion extracellular to periplasm (LAC_Ltex)
   L-lactate [extracellular space] <-> L-lactate [periplasm]

147. L-lactate reversible transport via proton symport irreversible, periplasmatic (L_LACt2pp)
   H+ [periplasm] + L-lactate [periplasm] -> H+ [cytosol] + L-lactate [cytosol]

148. Lactose diffusion extracellular to periplasm (LCTStex)
   Lactose [extracellular space] <-> Lactose [periplasm]

149. lactose transport via ABC system (import), periplasmatic (LCTSabcpp)
   ATP [cytosol] + H2O [cytosol] + Lactose [periplasm] -> ADP [cytosol] + H+ [cytosol] + Lactose [cytosol] + phosphate [cytosol]

150. L-leucine diffusion extracellular to periplasm (LEU_Ltex)
   L-leucine [extracellular space] <-> L-leucine [periplasm]

151. L-leucine reversible transport via proton symport, periplasmatic (LEUt2rpp)
   H+ [periplasm] + L-leucine [periplasm] <-> H+ [cytosol] + L-leucine [cytosol]

152. L-lysine diffusion extracellular to periplasm (LYS_Ltex)
   L-lysine [extracellular space] <-> L-lysine [periplasm]

153. L-lysine transport out via proton antiport reversible, periplasmatic (LYSt3rpp)
   H+ [periplasm] + L-lysine [cytosol] <-> H+ [cytosol] + L-lysine [periplasm]

154. maltotriose diffusion extracellular to periplasm (MALTTRtex)
   maltotriose [extracellular space] <-> maltotriose [periplasm]

155. Maltotriose transport via ABC system, periplasmatic (MALTTRabcpp), EC 3.6.3
   ATP [cytosol] + H2O [cytosol] + maltotriose [periplasm] -> ADP [cytosol] + H+ [cytosol] + maltotriose [cytosol] + phosphate [cytosol]

156. Maltose diffusion extracellular to periplasm (MALTtex)
   Maltose [extracellular space] <-> Maltose [periplasm]

157. maltose transport via ABC system, periplasmatic (MALTabcpp), EC 3.6.3.19
   ATP [cytosol] + H2O [cytosol] + Maltose [periplasm] -> ADP [cytosol] + H+ [cytosol] + Maltose [cytosol] + phosphate [cytosol]

158. D-Mannose diffusion extracellular to periplasm (MANtex)
   D-Mannose [extracellular space] <-> D-Mannose [periplasm]

159. mannose transport via ABC transporter, periplasmatic (MANabcpp)
   ATP [cytosol] + H2O [cytosol] + D-Mannose [periplasm] -> ADP [cytosol] + H+ [cytosol] + D-Mannose [cytosol] + phosphate [cytosol]

160. methanol diffusion extracellular to periplasm (MEOHtex)
   methanol [extracellular space] <-> methanol [periplasm]

161. Methanol Diffusion, periplasmatic (MEOHt2pp)
   methanol [periplasm] <-> methanol [cytosol]

162. L-methionine diffusion extracellular to periplasm (MET_Ltex)
   L-methionine [extracellular space] <-> L-methionine [periplasm]

163. L-methionine reversible transport via proton symport, periplasmatic (METt2rpp)
   H+ [periplasm] + L-methionine [periplasm] <-> H+ [cytosol] + L-methionine [cytosol]

164. magnesium diffusion extracellular to periplasm (MG2tex)
   magnesium [extracellular space] <-> magnesium [periplasm]

165. magnesium transport via ABC system, periplasmatic (MG2abcpp)
   ATP [cytosol] + H2O [cytosol] + magnesium [periplasm] -> ADP [cytosol] + H+ [cytosol] + magnesium [cytosol] + phosphate [cytosol]

166. Menaquinone Secretion/ Uptake (Menaquinone 8), periplasmatic (MK8tpp)
   Menaquinone 8 [cytosol] <-> Menaquinone 8 [periplasm]

167. Menaquinone 8 diffusion extracellular to periplasm (MQN8tex)
   Menaquinone 8 [extracellular space] <-> Menaquinone 8 [periplasm]

168. Mn2+ diffusion extracellular to periplasm (MN2tex)
   Mn2+ [extracellular space] <-> Mn2+ [periplasm]

169. manganese transport in via proton symport, periplasmatic (MNt2pp)
   H+ [periplasm] + Mn2+ [periplasm] -> H+ [cytosol] + Mn2+ [cytosol]

170. Menaquinone 7 diffusion extracellular to periplasm (MQN7tex)
   Menaquinone 7 [extracellular space] <-> Menaquinone 7 [periplasm]

171. Menaquinone secretion (menaquinone 7), periplasmatic (MK7tepp)
   Menaquinone 7 [periplasm] -> Menaquinone 7 [cytosol]

172. Sodium diffusion extracellular to periplasm (NA1tex)
   Sodium [extracellular space] <-> Sodium [periplasm]

173. Nicotinic acid transport by proton symport reversible, periplasmatic (NACt2rpp)
   H+ [cytosol] + Nicotinate [cytosol] <-> H+ [periplasm] + Nicotinate [periplasm]

174. Nicotinate diffusion extracellular to periplasm (NACtex)
   Nicotinate [extracellular space] <-> Nicotinate [periplasm]

175. Sodium Proton Antiporter (H:Na Is 1:1), periplasmatic (NAt3_1pp)
   H+ [periplasm] + Sodium [cytosol] <-> H+ [cytosol] + Sodium [periplasm]

176. Nicotinamide transport by proton symport reversible, periplasmatic (NCAMt2rpp)
   H+ [cytosol] + Nicotinamide [cytosol] <-> H+ [periplasm] + Nicotinamide [periplasm]

177. Nicotinamide diffusion extracellular to periplasm (NCAMtex)
   Nicotinamide [extracellular space] <-> Nicotinamide [periplasm]

178. Transport of Ammonium ion, periplasmatic (NH4tbpp)
   Ammonium [periplasm] <-> Ammonium [cytosol]

179. Ammonium diffusion extracellular to periplasm (NH4tex)
   Ammonium [extracellular space] <-> Ammonium [periplasm]

180. Nitrate diffusion extracellular to periplasm (NO3tex)
   Nitrate [extracellular space] <-> Nitrate [periplasm]

181. nitrate transport via ABC system, periplasmatic (NO3abcpp), EC 3.6.3.26
   ATP [cytosol] + H2O [cytosol] + Nitrate [periplasm] -> ADP [cytosol] + H+ [cytosol] + Nitrate [cytosol] + phosphate [cytosol]

182. O2 transport in via diffusion, periplasmatic (O2t5ipp)
   O2 [periplasm] -> O2 [cytosol]

183. O2 diffusion extracellular to periplasm (O2tex)
   O2 [extracellular space] <-> O2 [periplasm]

184. Ornithine diffusion extracellular to periplasm (ORNtex)
   Ornithine [extracellular space] <-> Ornithine [periplasm]

185. orntithine reversible transport in via proton symport, periplasmatic (ORNt2rpp)
   H+ [periplasm] + Ornithine [periplasm] <-> H+ [cytosol] + Ornithine [cytosol]

186. Orotate Transporter, periplasmatic (OROtepp)
   H+ [periplasm] + Orotate [periplasm] -> H+ [cytosol] + Orotate [cytosol]

187. phenylacetate diffusion extracellular to periplasm (PACtex)
   phenylacetate [extracellular space] <-> phenylacetate [periplasm]

188. phenylacetate transport in via proton symporter, periplasmatic (PACt2rpp)
   H+ [periplasm] + phenylacetate [periplasm] <-> H+ [cytosol] + phenylacetate [cytosol]

189. Lead diffusion extracellular to periplasm (PBtex)
   Lead [extracellular space] <-> Lead [periplasm]

190. Lead (Pb+2) ABC transporter, periplasmatic (PBtpp)
   ATP [cytosol] + H2O [cytosol] + Lead [cytosol] -> ADP [cytosol] + H+ [cytosol] + Lead [periplasm] + phosphate [cytosol]

191. pectins diffusion extracellular to periplasm (PECTtex)
   pectins [extracellular space] <-> pectins [periplasm]

192. Protoheme diffusion extracellular to periplasm (PHEMEtex)
   Protoheme [extracellular space] <-> Protoheme [periplasm]

193. Heme transport via ABC system, periplasmatic (HEMEtipp)
   ATP [cytosol] + H2O [cytosol] + Protoheme [periplasm] -> ADP [cytosol] + H+ [cytosol] + Protoheme [cytosol] + phosphate [cytosol]

194. L-phenylalanine diffusion extracellular to periplasm (PHE_Ltex)
   L-phenylalanine [extracellular space] <-> L-phenylalanine [periplasm]

195. L-phenylalanine reversible transport via proton symport, periplasmatic (PHEt2rpp)
   H+ [periplasm] + L-phenylalanine [periplasm] <-> H+ [cytosol] + L-phenylalanine [cytosol]

196. phosphate transport via ABC system, periplasmatic (PIabcpp)
   ATP [cytosol] + H2O [cytosol] + phosphate [periplasm] -> ADP [cytosol] + H+ [cytosol] + 2 phosphate [cytosol]

197. PIt6b irreversible, periplasmatic (PIt6bipp)
   H+ [periplasm] + phosphate [periplasm] -> H+ [cytosol] + phosphate [cytosol]

198. PIt7ir, periplasmatic (PIt7irpp)
   3 Sodium [periplasm] + phosphate [periplasm] -> 3 Sodium [cytosol] + phosphate [cytosol]

199. hydrogenphosphate diffusion extracellular to periplasm (PItex)
   phosphate [extracellular space] <-> phosphate [periplasm]

200. (R)-Pantothenate diffusion extracellular to periplasm (PNTO_Rtex)
   (R)-Pantothenate [extracellular space] <-> (R)-Pantothenate [periplasm]

201. Pantothenate transport via ECF transporter, periplasmatic (PNTOabcpp)
   ATP [cytosol] + H2O [cytosol] + (R)-Pantothenate [periplasm] -> ADP [cytosol] + H+ [cytosol] + phosphate [cytosol] + (R)-Pantothenate [cytosol]

202. Propionate transport via proton symport reversible, periplasmatic (PPAt2rpp)
   H+ [cytosol] + Propionate [cytosol] <-> H+ [periplasm] + Propionate [periplasm]

203. propionate diffusion extracellular to periplasm (PPAtex)
   Propionate [extracellular space] <-> Propionate [periplasm]

204. Diphosphate export via proton symport, periplasmatic (PPIt2epp)
   H+ [cytosol] + Diphosphate [cytosol] -> H+ [periplasm] + Diphosphate [periplasm]

205. Diphosphate diffusion extracellular to periplasm (PPItex)
   Diphosphate [extracellular space] <-> Diphosphate [periplasm]

206. L-proline diffusion extracellular to periplasm (PRO_Ltex)
   L-proline [extracellular space] <-> L-proline [periplasm]

207. L-Proline Reversible Transport via Proton Symport, periplasmatic (PROt2rpp)
   H+ [periplasm] + L-proline [periplasm] <-> H+ [cytosol] + L-proline [cytosol]

208. Putrescine diffusion extracellular to periplasm (PTRCtex)
   Putrescine [extracellular space] <-> Putrescine [periplasm]

209. Putrescine-ABC transport, periplasmatic (PTRCabcpp), EC 3.6.3.31
   ATP [cytosol] + H2O [cytosol] + Putrescine [periplasm] -> ADP [cytosol] + H+ [cytosol] + phosphate [cytosol] + Putrescine [cytosol]

210. Pyridoxamine diffusion extracellular to periplasm (PYDAMtex)
   Pyridoxamine [extracellular space] <-> Pyridoxamine [periplasm]

211. Pyridoxamine transport via ECF transporter, periplasmatic (PYDAMabcpp)
   ATP [cytosol] + H2O [cytosol] + Pyridoxamine [periplasm] -> ADP [cytosol] + H+ [cytosol] + phosphate [cytosol] + Pyridoxamine [cytosol]

212. Pyridoxine diffusion extracellular to periplasm (PYDXNtex)
   Pyridoxine [extracellular space] <-> Pyridoxine [periplasm]

213. Pyridoxine transport via ECF transporter, periplasmatic (PYDXNabcpp)
   ATP [cytosol] + H2O [cytosol] + Pyridoxine [periplasm] -> ADP [cytosol] + H+ [cytosol] + phosphate [cytosol] + Pyridoxine [cytosol]

214. Pyridoxal diffusion extracellular to periplasm (PYDXtex)
   Pyridoxal [extracellular space] <-> Pyridoxal [periplasm]

215. Pyridoxal transport via ECF transporter, periplasmatic (PYDXabcpp)
   ATP [cytosol] + H2O [cytosol] + Pyridoxal [periplasm] -> ADP [cytosol] + H+ [cytosol] + phosphate [cytosol] + Pyridoxal [cytosol]

216. pyruvate diffusion extracellular to periplasm (PYRtex)
   Pyruvate [extracellular space] <-> Pyruvate [periplasm]

217. Riboflavin diffusion extracellular to periplasm (RIBFLVtex)
   Riboflavin [extracellular space] <-> Riboflavin [periplasm]

218. riboflavin transport in via proton symport reversible, periplasmatic (RIBFLVt2rpp)
   H+ [periplasm] + Riboflavin [periplasm] <-> H+ [cytosol] + Riboflavin [cytosol]

219. L-Rhamnose diffusion extracellular to periplasm (RMNtex)
   L-Rhamnose [extracellular space] <-> L-Rhamnose [periplasm]

220. L-rhamnose transport via proton symport, periplasmatic (RMNt2pp)
   H+ [periplasm] + L-Rhamnose [periplasm] <-> H+ [cytosol] + L-Rhamnose [cytosol]

221. L-serine diffusion extracellular to periplasm (SER_Ltex)
   L-serine [extracellular space] <-> L-serine [periplasm]

222. L-serine reversible transport via proton symport, periplasmatic (SERt2rpp)
   H+ [periplasm] + L-serine [periplasm] <-> H+ [cytosol] + L-serine [cytosol]

223. Siroheme diffusion extracellular to periplasm (SHEMEtex)
   Siroheme [extracellular space] <-> Siroheme [periplasm]

224. Siroheme transport via ABC system, periplasmatic (SHEMEabcpp)
   ATP [cytosol] + H2O [cytosol] + Siroheme [periplasm] -> ADP [cytosol] + H+ [cytosol] + phosphate [cytosol] + Siroheme [cytosol]

225. sulfate diffusion extracellular to periplasm (SO4tex)
   sulfate [extracellular space] <-> sulfate [periplasm]

226. sulfate transport in via proton symport, periplasmatic (SO4t2pp)
   H+ [periplasm] + sulfate [periplasm] <-> H+ [cytosol] + sulfate [cytosol]

227. Spermidine diffusion extracellular to periplasm (SPMDtex)
   Spermidine [extracellular space] <-> Spermidine [periplasm]

228. spermidine transport via ABC system, periplasmatic (SPMDabcpp), EC 3.6.3.31
   ATP [cytosol] + H2O [cytosol] + Spermidine [periplasm] -> ADP [cytosol] + H+ [cytosol] + phosphate [cytosol] + Spermidine [cytosol]

229. starch, structure 1 (1,6-{7[1,4-Glc], 4[1,4-Glc]}) diffusion extracellular to periplasm (STRCH1tex)
   starch, structure 1 (1,6-{7[1,4-Glc], 4[1,4-Glc]}) [extracellular space] <-> starch, structure 1 (1,6-{7[1,4-Glc], 4[1,4-Glc]}) [periplasm]

230. starch, structure 2 (1,6-{2[1,4-Glc], [1,4-Glc]}) diffusion extracellular to periplasm (STRCH2tex)
   starch, structure 2 (1,6-{2[1,4-Glc], [1,4-Glc]}) [extracellular space] <-> starch, structure 2 (1,6-{2[1,4-Glc], [1,4-Glc]}) [periplasm]

231. Succinate diffusion extracellular to periplasm (SUCCtex)
   Succinate [extracellular space] <-> Succinate [periplasm]

232. succinate transport via proton symport, periplasmatic (SUCCt2rpp)
   H+ [periplasm] + Succinate [periplasm] <-> H+ [cytosol] + Succinate [cytosol]

233. Sucrose diffusion extracellular to periplasm (SUCRtex)
   Sucrose [extracellular space] <-> Sucrose [periplasm]

234. sucrose transport in via proton symport, periplasmatic (SUCRt2pp)
   H+ [periplasm] + Sucrose [periplasm] -> H+ [cytosol] + Sucrose [cytosol]

235. L-threonine diffusion extracellular to periplasm (THR_Ltex)
   L-threonine [extracellular space] <-> L-threonine [periplasm]

236. L-threonine reversible transport via proton symport, periplasmatic (THRt2rpp)
   H+ [periplasm] + L-threonine [periplasm] <-> H+ [cytosol] + L-threonine [cytosol]

237. Thymidine diffusion extracellular to periplasm (THYMDtex)
   Thymidine [extracellular space] <-> Thymidine [periplasm]

238. Thymidine Transport in via Proton Symport Reversible, periplasmatic (THMDt2rpp)
   H+ [periplasm] + Thymidine [periplasm] <-> H+ [cytosol] + Thymidine [cytosol]

239. L-tryptophan diffusion extracellular to periplasm (TRP_Ltex)
   L-tryptophan [extracellular space] <-> L-tryptophan [periplasm]

240. L-tryptophan reversible transport via proton symport, periplasmatic (TRPt2rpp)
   H+ [periplasm] + L-tryptophan [periplasm] <-> H+ [cytosol] + L-tryptophan [cytosol]

241. tetradecanoate (n-C14:0) diffusion extracellular to periplasm (TTDCAtex)
   tetradecanoate (n-C14:0) [extracellular space] <-> tetradecanoate (n-C14:0) [periplasm]

242. Tetradecanoate transport via proton symport, periplasmatic (TTDCAt2pp)
   H+ [periplasm] + tetradecanoate (n-C14:0) [periplasm] -> H+ [cytosol] + tetradecanoate (n-C14:0) [cytosol]

243. Tyr-194 of apo-glycogenin protein (primer for glycogen synthesis) diffusion extracellular to periplasm (TYR_GGNtex)
   Tyr-194 of apo-glycogenin protein (primer for glycogen synthesis) [extracellular space] <-> Tyr-194 of apo-glycogenin protein (primer for glycogen synthesis) [periplasm]

244. L-tyrosine diffusion extracellular to periplasm (TYR_Ltex)
   L-tyrosine [extracellular space] <-> L-tyrosine [periplasm]

245. L-tyrosine reversible transport via proton symport, periplasmatic (TYRt2rpp)
   H+ [periplasm] + L-tyrosine [periplasm] <-> H+ [cytosol] + L-tyrosine [cytosol]

246. uracil diffusion extracellular to periplasm (URAtex)
   uracil [extracellular space] <-> uracil [periplasm]

247. uracil transport in via proton symport, periplasmatic (URAt2pp)
   H+ [periplasm] + uracil [periplasm] -> H+ [cytosol] + uracil [cytosol]

248. Urea diffusion extracellular to periplasm (UREAtex)
   Urea [extracellular space] <-> Urea [periplasm]

249. Urea Transport via Facilitate Diffusion, periplasmatic (UREAtpp)
   Urea [periplasm] <-> Urea [cytosol]

250. Uridine diffusion extracellular to periplasm (URItex)
   Uridine [extracellular space] <-> Uridine [periplasm]

251. Uridine Transport in via Proton Symport Reversible, periplasmatic (URIt2rpp)
   H+ [periplasm] + Uridine [periplasm] <-> H+ [cytosol] + Uridine [cytosol]

252. L-valine diffusion extracellular to periplasm (VAL_Ltex)
   L-valine [extracellular space] <-> L-valine [periplasm]

253. L-valine reversible transport via proton symport, periplasmatic (VALt2rpp)
   H+ [periplasm] + L-valine [periplasm] <-> H+ [cytosol] + L-valine [cytosol]

254. Xanthine diffusion extracellular to periplasm (XANtex)
   Xanthine [extracellular space] <-> Xanthine [periplasm]

255. xanthine transport in via proton symport, periplasmatic (XANt2pp)
   H+ [periplasm] + Xanthine [periplasm] -> H+ [cytosol] + Xanthine [cytosol]

256. aldehydo-D-xylose diffusion extracellular to periplasm (XYL_Dtex)
   aldehydo-D-xylose [extracellular space] <-> aldehydo-D-xylose [periplasm]

257. D-xylose transport via ABC system, periplasmatic (XYLabcpp)
   ATP [cytosol] + H2O [cytosol] + aldehydo-D-xylose [periplasm] -> ADP [cytosol] + H+ [cytosol] + phosphate [cytosol] + aldehydo-D-xylose [cytosol]

258. D-Xylose Reversible Transport, periplasmatic (XYLtpp)
   aldehydo-D-xylose [periplasm] <-> aldehydo-D-xylose [cytosol]

259. Zinc diffusion extracellular to periplasm (ZN2tex)
   Zinc [extracellular space] <-> Zinc [periplasm]

260. zinc transport via ABC system, periplasmatic (ZNabcpp), EC 3.6.3.5
   ATP [cytosol] + H2O [cytosol] + Zinc [periplasm] -> ADP [cytosol] + H+ [cytosol] + phosphate [cytosol] + Zinc [cytosol]

261. Diffusion, periplasmatic (r0871pp)
   Pyridoxal 5-phosphate [periplasm] <-> Pyridoxal 5-phosphate [cytosol]